Organism: Fusarium tjaetaba. Proteins placed by automatic annotation (unreviewed entries).

Sub-pathway: XMP from IMP
Step 1 of 1: IMP dehydrogenase (EC 1.1.1.205). Genes: FTJAE_3017 (A0A8H5S1W1)
  IMP + NAD(+) + H2O = XMP + NADH + H(+) [RHEA:11708]

Pathway: XMP biosynthesis via de novo pathway (purine metabolism) in Fusarium tjaetaba.
